Phospholipid metabolism in Mycolicibacterium austroafricanum

Class: Lipid metabolism. Proteins placed by automatic annotation (unreviewed entries).

Other members. Genes: pgsA2 (AELLOGFF_03078, A0A5S9P4A8), pgsA1 (AELLOGFF_03699, A0A5S9PSZ8)
